Organism: Herbiconiux SALV-R1, genome GCF_013113715.1 (Actinomycetota); 13 of 18 orthologous groups of one pathway present.

- Pgi, Glucose-6-phosphate isomerase (COG0166; EC 5.3.1.9): HL652_RS06795 (WP_171704628.1, 580 aa), HL652_RS07855 (WP_171704818.1, 534 aa)
- OxdD, Oxalate decarboxylase/archaeal phosphoglucose isomerase (COG2140; EC 5.3.1.9): HL652_RS15495 (WP_171706139.1, 349 aa), HL652_RS20360 (WP_171706992.1, 200 aa)
- PfkA, 6-phosphofructokinase, ATP- or PPi-dependent (COG0205; EC 2.7.1.11;EC 2.7.1.90): HL652_RS07935 (WP_171704833.1, 341 aa)
- RbsK, 6-phosphofructokinase, ribokinase family (COG0524; EC 2.7.1.11): HL652_RS05340 (WP_171704326.1, 386 aa), HL652_RS08940 (WP_171705011.1, 326 aa), HL652_RS13290 (WP_171705763.1, 270 aa), HL652_RS14610 (WP_171705987.1, 284 aa), HL652_RS14840 (WP_171706030.1, 307 aa), HL652_RS16270 (WP_171706276.1, 341 aa), HL652_RS17760 (WP_171706539.1, 308 aa), HL652_RS19225 (WP_171706796.1, 312 aa), HL652_RS20800 (WP_171707069.1, 325 aa)
- Fba, Fructose bisphosphate aldolase, class II (COG0191; EC 4.1.2.13): HL652_RS05400 (WP_171704336.1, 273 aa), HL652_RS10235 (WP_171705228.1, 341 aa), HL652_RS14810 (WP_171706024.1, 280 aa)
- Fba1, Fructose bisphosphate aldolase, class I (COG3588; EC 4.1.2.13): HL652_RS07445 (WP_171704742.1, 295 aa)
- FbaB, Fructose bisphosphate aldolase, class IA (COG1830; EC 4.1.2.13): HL652_RS02165 (WP_171703782.1, 271 aa), HL652_RS05345 (WP_171704327.1, 335 aa)
- TpiA, Triosephosphate isomerase (COG0149; EC 5.3.1.1): HL652_RS07885 (WP_171704824.1, 262 aa)
- GapA, Glyceraldehyde-3-phosphate dehydrogenase (COG0057; EC 1.2.1.12): HL652_RS07895 (WP_171704826.1, 335 aa)
- Pgk, 3-phosphoglycerate kinase (COG0126; EC 2.7.2.3): HL652_RS07890 (WP_171704825.1, 404 aa)
- GpmA, Phosphoglycerate mutase, BPG-dependent (COG0588; EC 5.4.2.11): HL652_RS01815 (WP_171703722.1, 251 aa)
- Eno, Enolase (COG0148; EC 4.2.1.11): HL652_RS10455 (WP_171705266.1, 426 aa)
- PykF, Pyruvate kinase (COG0469; EC 2.7.1.40): HL652_RS08025 (WP_171704849.1, 481 aa)
Not found in this genome: Glk (COG0837), Hxk (COG5026), Pfk2 (COG4809), GpmI (COG0696), ApgM (COG3635)

Pathway or system: Glycolysis.
